Organism: Brachyspira hyodysenteriae ATCC 27164. Proteins placed by automatic annotation (unreviewed entries).

Member: starch synthase (EC 2.4.1.21). Genes: glgA (BHYOB78_02590, A0A3B6VPR2), glgA (BHYOB78_13075, A0A3B6VV36)
  [(1->4)-alpha-D-glucosyl](n) + ADP-alpha-D-glucose = [(1->4)-alpha-D-glucosyl](n+1) + ADP + H(+) [RHEA:18189]

Pathway: glycogen biosynthesis (glycan biosynthesis) in Brachyspira hyodysenteriae ATCC 27164.
